Glycerol degradation via glycerol kinase pathway in Neoasaia chiangmaiensis

Class: Polyol metabolism. Proteins placed by automatic annotation (unreviewed entries).

Sub-pathway: sn-glycerol 3-phosphate from glycerol
Step 1 of 1: glycerol kinase (EC 2.7.1.30). Genes: glpK (A0U93_11095, A0A1U9KRM5)
  glycerol + ATP = sn-glycerol 3-phosphate + ADP + H(+) [RHEA:21644]
